Glutathione metabolism in Thamnocephalis sphaerospora

Class: Sulfur metabolism. Proteins placed by automatic annotation (unreviewed entries).

Member: gamma-glutamyltransferase (EC 2.3.2.2); glutathione gamma-glutamate hydrolase (EC 3.4.19.13). Genes: THASP1DRAFT_18501 (A0A4P9XKZ0)
  an N-terminal (5-L-glutamyl)-[peptide] + an alpha-amino acid = 5-L-glutamyl amino acid + an N-terminal L-alpha-aminoacyl-[peptide] [RHEA:23904]
  glutathione + H2O = L-cysteinylglycine + L-glutamate [RHEA:28807]
  an S-substituted glutathione + H2O = an S-substituted L-cysteinylglycine + L-glutamate [RHEA:59468]
